One subsystem of EMBL GEMs Pontibacter chinhatensis LP51, a genome-scale metabolic model of Pontibacter chinhatensis LP51: 5 reactions and 2 genes.
The model file names no subsystems; reactions are grouped by the subsystem or pathway that their identifiers have in BiGG, VMH, KEGG or MetaCyc, so a group may be only a fragment of its pathway.

1. 3-hydroxyacyl-CoA dehydratase (3-hydroxyisobutyryl-CoA) (mitochondria), EC 4.2.1.17
   H2O + 2-Methylprop-2-enoyl-CoA => (S)-3-Hydroxyisobutyryl-CoA  (cytosol)

2. 2 Methylprop 2 enoyl CoA  2 Methylbut 2 enoyl CoA, EC 4.2.1.17
   H2O + Trans-2-Methylbut-2-enoyl-CoA <=> (S)-3-Hydroxy-2-methylbutyryl-CoA  (cytosol)

3. 3 hydroxyacyl CoA dehydrogenase  2 Methylacetoacetyl CoA, EC 1.1.1.35
   Nicotinamide adenine dinucleotide + (S)-3-Hydroxy-2-methylbutyryl-CoA <=> H+ + Nicotinamide adenine dinucleotide - reduced + 2-Methyl-3-acetoacetyl-CoA  (cytosol)
   Genes: WP_092105397.1

4. 2-Methylacetyl-CoA thiolase, EC 2.3.1.9
   Coenzyme A + 2-Methyl-3-acetoacetyl-CoA => Acetyl-CoA + Propanoyl-CoA  (cytosol)
   Genes: WP_092105395.1

5. 2-oxoisovalerate dehydrogenase (acylating; 3-methyl-2-oxopentanoate), EC 1.2.1.25
   (S)-3-Methyl-2-oxopentanoate + Coenzyme A + Nicotinamide adenine dinucleotide => CO2 + Nicotinamide adenine dinucleotide - reduced + 2-Methylbutanoyl-CoA  (cytosol)

Subsystem: Valine, leucine and isoleucine degradation